Gemmobacter-aquarius (paromita98/RECONSTRUCTION-OF-GENOME-SCALE-METABOLIC-MODEL): D-fructuronate degradation
Organism: Paragemmobacter aquarius
7 reactions and 3 genes.

1. D-Mannonate:NAD+ 5-oxidoreductase, EC 1.1.1.57
   NAD + D-Mannonate ⇌ H+ + NADH + D-Fructuronate  (cytosol)
   Genes: NZ_CP028918_1_1000278_1001708

2. D-mannonate hydro-lyase, EC 4.2.1.8
   D-Mannonate → H2O + 2-keto-3-deoxygluconate  (cytosol)

3. ATP:2-dehydro-3-deoxy-D-gluconate 6-phosphotransferase, EC 2.7.1.178, 2.7.1.45
   ATP + 2-keto-3-deoxygluconate → H+ + ADP + 2-Keto-3-deoxy-6-phosphogluconate  (cytosol)

4. 2-dehydro-3-deoxy-D-gluconate-6-phosphate D-glyceraldehyde-3-phosphate-lyase, EC 4.1.2.55, 4.1.2.14
   2-Keto-3-deoxy-6-phosphogluconate ⇌ Pyruvate + Glyceraldehyde3-phosphate  (cytosol)
   Genes: NZ_CP028918_1_1932416_1933021

5. 2-dehydro-3-deoxy-D-galactonate-6-phosphate D-glyceraldehyde-3-phosphate-lyase (pyruvate-forming), EC 4.1.2.55, 4.1.2.14
   2-Dehydro-3-deoxy-D-galactonate 6-phosphate ⇌ Pyruvate + Glyceraldehyde3-phosphate  (cytosol)
   Genes: NZ_CP028918_1_1932416_1933021

6. D-4-Hydroxy-2-oxoglutarate glyoxylate-lyase, EC 4.1.1.112, 4.1.1.3, 7.2.4.2
   (2R)-2-hydroxy-4-oxopentanedioate ⇌ Pyruvate + Glyoxalate  (cytosol)
   Genes: NZ_CP028918_1_889833_886393

7. ATP:2-dehydro-3-deoxy-D-gluconate 6-phosphotransferase, EC 2.7.1.178, 2.7.1.45
   ATP + 2-keto-3-deoxygluconate → H+ + ADP + 2-Dehydro-3-deoxy-D-galactonate 6-phosphate  (cytosol)